AGORA2 Blautia wexlerae ERR2230049: Unassigned
Organism: Blautia wexlerae ERR2230049
4 reactions and 4 genes.

reaction | equation | compartment | EC | gene rule | PMID
OAADC: Oxaloacetate Decarboxylase | H+ + Oxaloacetate -> CO2 + Pyruvate | cytosol | 1.1.1.38, 1.1.1.40, 4.1.1.-, 4.1.1.3 | ERR2230049.contigs.RAST.CDS.3116 or ERR2230049.contigs.RAST.CDS.3117 | -
r0339: ATP:(R)-Glycerate 3-Phosphotransferase Ec:2.7.1.31 | ATP + D-glycerate -> 3-Phospho-D-glycerate + ADP + H+ | cytosol | 2.7.1.31 | ERR2230049.contigs.RAST.CDS.562 | -
r0422: Isocitrate:NADP+ Oxidoreductase (Decarboxylating) Ec:1.1.1.42 | Isocitrate + NADP+ <-> oxalatosuccinate(3-) + H+ + NADPH | cytosol | 1.1.1.42 | ERR2230049.contigs.RAST.CDS.1452 | -
r0082: Oxalosuccinate:NADP+ Oxidoreductase (Decarboxylating) Ec:1.1.1.42 | oxalatosuccinate(3-) + H+ -> 2-Oxoglutarate + CO2 | cytosol | 1.1.1.42 | ERR2230049.contigs.RAST.CDS.1452 | -

Genes: ERR2230049.contigs.RAST.CDS.3116, ERR2230049.contigs.RAST.CDS.3117, ERR2230049.contigs.RAST.CDS.1452, ERR2230049.contigs.RAST.CDS.562